EMBL GEMs Bacillus coagulans DSM 1 ATCC 7050, a genome-scale metabolic model of Bacillus coagulans DSM 1 ATCC 7050: subsystems with one or two reactions
The model file names no subsystems; reactions are grouped by the subsystem or pathway that their identifiers have in BiGG, VMH, KEGG or MetaCyc, so a group may be only a fragment of its pathway.

- (R)-Propane-1,2-diol → H2O + Propanal in the cytosol. R Propane 1 2 diol dehydratase, no gene assigned.
Subsystem: 1 2 Propanediol Catabolism

- 2-Oxoglutarate + H+ + Isochorismate → 2-Succinyl-6-hydroxy-2,4-cyclohexadiene-1-carboxylate + CO2 + Pyruvate in the cytosol. 2 succinyl 6 hydroxy 2 4 cyclohexadiene 1 carboxylate synthase (EC 2.2.1.9, 2.5.1.64, 4.1.1.71), encoded by menD.
Subsystem: Ubiquinone and other terpenoid-quinone biosynthesis

- CoA + 3-Oxoadipyl-CoA → Acetyl-CoA + Succinyl-CoA in the cytosol. 3-oxoadipyl-CoA thiolase (EC 2.3.1.174), encoded by BF29_RS12905 or BF29_RS02215 or WP_080588401.1.
Subsystem: Benzoate degradation

- (S)-2-Acetolactate + H+ → CO2 + R Acetoin in the cytosol. Acetolactate decarboxylase (EC 4.1.1.5), encoded by budA.
Subsystem: Carbohydrate Metabolism

- Acyl carrier protein + H2O → Apoprotein + H+ + Pantetheine 4'-phosphate in the cytosol. [acyl-carrier-protein] phosphodiesterase (EC 3.1.4.14), encoded by BF29_RS13950.
Subsystem: Vitamins & Cofactor Biosynthesis

- CoA + H2O → 2 H+ + Pantetheine 4'-phosphate + Adenosine 3',5'-bisphosphate in the cytosol. Acyl Carrier Protein Synthase (EC 3.6.1.-), encoded by BF29_RS02465.
- D-4'-Phosphopantothenate + CTP + L-Cysteine → N-((R)-4-Phosphopantothenoyl)-L-cysteine + CDP + H+ + Phosphate in the cytosol. Phosphopantothenate-cysteine ligase (EC 6.3.2.5), encoded by coaBC.
Subsystem: Vitamins and Cofactor Biosynthesis

- ATP + CoA + Propionate (n-C3:0) → AMP + Propanoyl-CoA + Diphosphate in the cytosol. Acetyl-CoA synthase (propionate) (EC 6.2.1.17), encoded by acsA or BF29_RS16600.
Subsystem: Propanoate metabolism

- CoA + NAD+ + R Acetoin → Acetaldehyde + Acetyl-CoA + H+ + NADH in the cytosol. Acetoin dehydrogenase, encoded by (BF29_RS05500 and BF29_RS05505 and BF29_RS05495) or (BF29_RS02160 and lpdA and BF29_RS02170 and BF29_RS02165).
Subsystem: Alternate Carbon, Butanediol Metabolism

- Acetyl phosphate + H2O → Acetate + H+ + Phosphate in the cytosol. Acylphosphatase (2) (EC 3.6.1.7), encoded by BF29_RS03970.
Subsystem: Pyruvate Met

- Acetamide [extracellular space] ⇌ Acetamide [cytosol]. Acetamide transport, extracellular, no gene assigned.
Subsystem: Transport of unknown mechanism

- 5-amino-1-(5-phospho-D-ribosyl)imidazole + ATP + CO2 + H2O → 5-amino-1-(5-phospho-D-ribosyl)imidazole-4-carboxylate + ADP + 2 H+ + Phosphate in the cytosol. Phosphoribosylaminoimidazole carboxylase  ATP dependent, encoded by WP_013860605.1 and purK.
Subsystem: Purine metabolism (De novo)

- NAD+ + Dihydrolipoamide → H+ + NADH + Lipoamide in the cytosol. Pyruvate dehydrogenase (dihydrolipoamide dehydrogenase) reversible (EC 1.8.1.4), encoded by lpdA.
- 2-Oxoglutarate + H+ + Lipoamide ⇌ CO2 + S Succinyldihydrolipoamide in the cytosol. Oxoglutarate dehydrogenase (lipoamide) (EC 1.2.4.2), no gene assigned.
Subsystem: TCA cycle

- 2-Oxoglutarate + D-Alanine ⇌ D-Glutamate + Pyruvate in the cytosol. D-alanine transaminase (EC 2.6.1.21), encoded by dat.
Subsystem: Stickland Reaction

- Formaldehyde + H2O + NAD+ → Formate + 2 H+ + NADH in the cytosol. Aldehyde dehydrogenase  formaldehyde  NAD (EC 1.2.1.46), encoded by BF29_RS01560.
Subsystem: Redox Metabolism

- H2O + Acetamide → Acetate + Ammonium in the cytosol. Amidase (EC 3.5.1.4), encoded by BF29_RS08170.
- D-Alanine + H2O + O2 → Hydrogen peroxide + Ammonium + Pyruvate in the cytosol. D amino acid oxidase (EC 1.4.3.3), encoded by BF29_RS06165.
Subsystem: Other Amino Acid Metabolism

- Chorismate + Ammonium → Anthranilate + H+ + H2O + Pyruvate in the cytosol. Anthranilate synthase 2 (EC 4.1.3.27), encoded by BF29_RS07390 and trpE.
Subsystem: Phenylalanine, tyrosine and tryptophan biosynthesis

- ATP [cytosol] + H2O [cytosol] + L-Arginine [extracellular space] → ADP [cytosol] + L-Arginine [cytosol] + H+ [cytosol] + Phosphate [cytosol]. L-arginine transport via ABC system (EC 3.6.3.21), encoded by BF29_RS08740 and BF29_RS08745 and BF29_RS08750.
Subsystem: ATP-driven transport

- H2O + Choline sulfate → Choline + H+ + Sulfate in the cytosol. CHOLINE-SULFATASE-RXN (EC 3.1.6.6), no gene assigned.
Subsystem: Alternate Carbon and Nitrogen source, Amines and Polyamines Metabolism

- CoA + 2 H2O + 1,2-Dihydroxy-1,2-dihydrophenylacetyl-CoA → (3S)-3-Hydroxyadipyl-CoA + Acetyl-CoA + H+ + H2 in the cytosol. 1,2-Dihydroxy-1,2-dihydrophenylacetyl-CoA Hydratase/Isomerase/Ketothiolase complex, no gene assigned.
Subsystem: Phenylacetyl-CoA pathway

- GTP + 3 H2O → Formate + 2 H+ + Diphosphate + 2 5 Diamino 6 hydroxy 4 5 phosphoribosylamino pyrimidine in the cytosol. GTP cyclohydrolase II, encoded by BF29_RS10970.
- H+ + H2O + 2 5 Diamino 6 hydroxy 4 5 phosphoribosylamino pyrimidine → 5-Amino-6-(5'-phosphoribosylamino)uracil + Ammonium in the cytosol. Diaminohydroxyphosphoribosylaminopyrimidine deaminase, encoded by WP_029713794.1.
Subsystem: Riboflavin metabolism

- ATP + 8 CoA + 7 FAD + 7 H2O + Hexadecanoate (n-C16:0) + 7 NAD+ → 8 Acetyl-CoA + AMP + 7 FADH2 + 7 H+ + 7 NADH + Diphosphate in the cytosol. Fatty acid oxidation (n-C16:0), no gene assigned.
- ATP + 9 CoA + 8 FAD + 8 H2O + 8 NAD+ + Octadecanoate (n-C18:0) → 9 Acetyl-CoA + AMP + 8 FADH2 + 8 H+ + 8 NADH + Diphosphate in the cytosol. Fatty acid oxidation (octadecanoate), no gene assigned.
Subsystem: Fatty Acid Metabolism

- D-Fructose 1-phosphate ⇌ Dihydroxyacetone phosphate + D-Glyceraldehyde in the cytosol. D Fructose 1 phosphate D glyceraldehyde 3 phosphate lyase (EC 4.1.2.13), encoded by BF29_RS10160.
- NAD+ + D-Sorbitol → D-Fructose + H+ + NADH in the cytosol. D sorbitol dehydrogenase  D fructose producing (EC 1.1.1.15), no gene assigned.
Subsystem: Fructose and mannose metabolism

- Formate + NAD+ → CO2 + NADH in the cytosol. Formate dehydrogenase (EC 1.2.1.2), encoded by (fdhD and fdhF) or (fdhD and fdhF).
Subsystem: Methane metabolism

- 2 Fe3+ [extracellular space] + Ubiquinol [cytosol] → 2 Fe2+ [extracellular space] + 2 H+ [extracellular space] + Ubiquinone [cytosol]. Quinon:iron(III) oxidoreductase, no gene assigned.
Subsystem: Energy Metabolism

- Alpha-D-Galactose 1-phosphate + H+ + UTP ⇌ Diphosphate + UDPgalactose in the cytosol. Galactose 1 phosphate uridylyltransferase (EC 2.7.7.64), encoded by galT.
- H2O + Raffinose → D-Galactose + Sucrose in the cytosol. Raffinose galactohydrolase (EC 3.2.1.22), encoded by BF29_RS15105.
Subsystem: Galactose metabolism

- 5,6,7,8-Tetrahydrofolate + S Aminomethyldihydrolipoylprotein → 5,10-Methylenetetrahydrofolate + Ammonium + Dihydrolipolprotein in the cytosol. Glycine cleavage complex (EC 2.1.2.10), encoded by gcvT.
Subsystem: One carbon pool by folate

- 2 Reduced glutathione + Hydrogen peroxide → Oxidized glutathione + 2 H2O in the cytosol. Glutathione peridoxase (EC 1.11.1.9), encoded by BF29_RS08380.
Subsystem: Glutathione metabolism

- 3-hydroxycinnamic acid [extracellular space] + H+ [extracellular space] ⇌ 3-hydroxycinnamic acid [cytosol] + H+ [cytosol]. 3-hydroxycinnamic acid transport via proton symport, reversible, encoded by BF29_RS01515.
Subsystem: Putative Transporters

- 2-Hydroxyhepta-2-4-dienedioate ⇌ 2-Oxohept-3-ene-1,7-dioate in the cytosol. 2-hydroxyhepta-2,4-diene-1,7-dioate isomerase, encoded by BF29_RS16225.
Subsystem: Tyrosine metabolism

- Myo-Inositol + NAD+ → H+ + NADH + 2-Inosose in the cytosol. Inositol 2-dehydrogenase (EC 1.1.1.18), encoded by BF29_RS16770.
- ATP + Phosphate + Pyruvate → AMP + H+ + Phosphoenolpyruvate + Diphosphate in the cytosol. Pyruvate,phosphate dikinase. (EC 2.7.9.1), encoded by ppdK.
Subsystem: Central Metabolism

- D-Glucose 6-phosphate → 1D-myo-Inositol 1-phosphate in the cytosol. Myo Inositol 1 phosphate synthase (EC 5.5.1.4), no gene assigned.
Subsystem: Inositol phosphate metabolism

- H+ + Nicotinate + 5-Phospho-alpha-D-ribose 1-diphosphate → Nicotinate D-ribonucleotide + Diphosphate in the cytosol. NAPRTase (EC 2.4.2.11), encoded by BF29_RS09530.
Subsystem: Nicotinate and nicotinamide metabolism

- ATP + H2O → ADP + H+ + Phosphate in the cytosol. Nucleoside-triphosphatase (ATP) (EC 3.6.4.9), encoded by rsgA or ftsH or dnaK.
- ATP + H2O → ADP + H+ + Phosphate in the cytosol. ATP maintenance requirement (EC 3.6.1.15, 3.6.1.3, 3.6.1.5), spontaneous (no gene).
Subsystem: Biomass and maintenance functions

- H2 + O2 + Phenylacetyl-CoA → 1,2-Dihydroxy-1,2-dihydrophenylacetyl-CoA in the cytosol. Phenylacetyl-CoA oxygenase/reductase, no gene assigned.
Subsystem: Phenylalanine metabolism

- ATP + H+ + Sulfate → Adenosine 5'-phosphosulfate + Diphosphate in the cytosol. Sulfate adenylyltransferase (EC 2.7.7.4), encoded by sat.
Subsystem: Nucleotides

- H+ [extracellular space] + D-Sorbitol [extracellular space] → H+ [cytosol] + D-Sorbitol [cytosol]. D sorbitol transport in via proton symport, encoded by BF29_RS06670.
Subsystem: Secondary transporters

- Fe2+ + Sirohydrochlorin 2 → 2 H+ + Siroheme in the cytosol. SHCHF2, encoded by rsmI.
Subsystem: Cofactor Metabolism

- Pyruvate + L-Serine ⇌ L-Alanine + Hydroxypyruvate in the cytosol. Serine-pyruvate aminotransferase (EC 2.6.1.51), no gene assigned.
Subsystem: Alanine, aspartate and glutamate metabolism

- H+ + NADPH + Succinyl-CoA ⇌ CoA + NADP+ + Succinic semialdehyde in the cytosol. Succinyl-coA reductase (NADPH) (EC 1.2.1.76), encoded by BF29_RS13200.
Subsystem: Oxidoreduction of electron transfer metabolites

- Hydrogen peroxide + Reduced thioredoxin → 2 H2O + Oxidized thioredoxin in the cytosol. Hydrogen peroxide reductase (thioredoxin) (EC 1.11.1.16), encoded by (ahpC and BF29_RS06555) or (resA and BF29_RS06510) or (resA and trxA) or (resA and WP_080588405.1).
Subsystem: Cofactor and Prosthetic Group Metabolism

- H2O + Thiamin → 4-Amino-5-hydroxymethyl-2-methylpyrimidine + 4-Methyl-5-(2-hydroxyethyl)-thiazole + H+ in the cytosol. Thiaminase (EC 3.5.99.2), encoded by tenA.
Subsystem: Thiamine metabolism

- 2-Oxoglutarate + L-Tryptophan ⇌ L-Glutamate + Indolepyruvate in the cytosol. Tryptophan transaminase (EC 2.6.1.27), encoded by BF29_RS14490 or opp4B.
Subsystem: Tryptophan metabolism

- 2 H+ + H2O + Urea → CO2 + 2 Ammonium in the cytosol. Urease (EC 3.5.1.5), encoded by (BF29_RS08150 and BF29_RS08155 and ureC) or (ureG and ureE and BF29_RS08150 and BF29_RS08155 and BF29_RS08125 and BF29_RS08135 and ureC).
Subsystem: UREA CYCLE